Protoheme biosynthesis in Dendrobium catenatum

Class: Porphyrin-containing compound metabolism. Proteins placed by automatic annotation (unreviewed entries).

Sub-pathway: protoheme from protoporphyrin-IX
Step 1 of 1: protoporphyrin ferrochelatase (EC 4.98.1.1). Genes: HEMH (MA16_Dca025542, A0A2I0WP48), HEMH (MA16_Dca025519, A0A2I0WRV3)
  heme b + 2 H(+) = protoporphyrin IX + Fe(2+) [RHEA:22584]
